MapMan bin: Protein translocation > chloroplast > inner envelope TIC translocation system > AAA-ATPase motor complex > FtsH12-FtsHi subcomplex > component FtsHi
Species: Micromonas commoda
Database: MapMan bin assignment (PLAZA 5.0)
Identifier: 23.1.3.4.1.2
Parent bin: Protein translocation > chloroplast > inner envelope TIC translocation system > AAA-ATPase motor complex > FtsH12-FtsHi subcomplex

Genes assigned to this bin (1):
- MCO04G023
